One subsystem of EMBL GEMs Sulfitobacter guttiformis KCTC 32187, a genome-scale metabolic model of Sulfitobacter guttiformis KCTC 32187: 18 reactions and 6 genes.
The model file names no subsystems; reactions are grouped by the subsystem or pathway that their identifiers have in BiGG, VMH, KEGG or MetaCyc, so a group may be only a fragment of its pathway.

- 2-Dehydro-D-gluconate [extracellular space] <-> 2-Dehydro-D-gluconate [periplasm]. Ketogluconate transport via diffusion  extracellular to periplasm, no gene assigned.
- 3-Oxoadipate [extracellular space] <-> 3-Oxoadipate [periplasm]. 3OXOADPt LPAREN ex RPAREN, no gene assigned.
- 4-Hydroxybenzoate [extracellular space] <-> 4-Hydroxybenzoate [periplasm]. 4-Hydroxybenzoate transport (extracellular), encoded by WP_025063366.1 or WP_025063662.1.
- Adenosine [extracellular space] <-> Adenosine [periplasm]. Adenosine transport via diffusion (extracellular to periplasm), no gene assigned.
- Arsenate [extracellular space] <-> Arsenate [periplasm]. Arsenate transporter (extracellular to periplasm), encoded by WP_025063366.1 or WP_025063662.1.
- Fe-enterobactin [extracellular space] + H+ [periplasm] -> H+ [cytosol] + Fe-enterobactin [periplasm]. Fe-enterobactin transport via ton system (extracellular), no gene assigned.
- Guanine [extracellular space] <-> Guanine [periplasm]. Guanine transport via diffusion (extracellular to periplasm), encoded by WP_025063366.1 or WP_025063662.1.
- Bicarbonate [extracellular space] <-> Bicarbonate [periplasm]. Bicarbonate transport via diffusion (extracellular to periplasm), no gene assigned.
- 4-Hydroxyphenylacetate [extracellular space] <-> 4-Hydroxyphenylacetate [periplasm]. 4-hydroxyphenylacetate transport via diffusion (extracellular to periplasm), no gene assigned.
- Isobutyrate [extracellular space] <-> Isobutyrate [periplasm]. Isobutyrate transport via diffusion (extracellular to periplasm), encoded by WP_025063366.1 or WP_025063662.1.
- KDO(2)-lipid IV(A) [periplasm] -> KDO(2)-lipid IV(A) [extracellular space]. KDO(2)-lipid IV A transport via vector (periplasm to extracellular), no gene assigned.
- Oxalate [extracellular space] <-> Oxalate [periplasm]. Oxalate:Formate antiporter (extracellular to periplasm), encoded by WP_025063366.1 or WP_025063662.1.
- H+ [periplasm] + Salmochelin-S4-Fe-III [extracellular space] -> H+ [cytosol] + Salmochelin-S4-Fe-III [periplasm]. Salmochelin S4 Fe III transport via ton system extracellular, no gene assigned.
- Toluene [extracellular space] <-> Toluene [periplasm]. Toluene  outer membrane porin transport, encoded by WP_025063366.1 or WP_025063662.1.
- Novobiocin [extracellular space] <-> Novobiocin [periplasm]. Novobiocin transport via diffusion (extracellular to periplasm), spontaneous (no gene).
- H+ [periplasm] + Novobiocin [periplasm] -> H+ [cytosol] + Novobiocin [extracellular space]. Novobiocin transport via TolC system, encoded by (WP_025060979.1 and WP_025060980.1 and WP_025062883.1) or (WP_025060979.1 and WP_025062883.1 and WP_025063349.1).
- Rifampin [extracellular space] <-> Rifampin [periplasm]. Rifampin transport via diffusion (extracellular to periplasm), spontaneous (no gene).
- H+ [periplasm] + Rifampin [periplasm] -> H+ [cytosol] + Rifampin [extracellular space]. Rifampin transport via TolC system, encoded by (WP_025060979.1 and WP_025060980.1 and WP_025062883.1) or (WP_025060979.1 and WP_025062883.1 and WP_025063349.1).

Subsystem: Transport, Outer Membrane